Tetrahydrofolate interconversion in Corynebacterium sanguinis

Class: One-carbon metabolism. Proteins placed by automatic annotation (unreviewed entries).

Member: glycine hydroxymethyltransferase (EC 2.1.2.1). Genes: glyA (H0H28_00900, A0A838WNV0)
  (6R)-5,10-methylene-5,6,7,8-tetrahydrofolate + glycine + H2O = (6S)-5,6,7,8-tetrahydrofolate + L-serine [RHEA:15481]
Member: methylenetetrahydrofolate reductase (NADH) (EC 1.5.1.54); methylenetetrahydrofolate reductase [NAD(P)H] (EC 1.5.1.20). Genes: H0H28_05090 (A0A6C1U2J3)
  (6S)-5-methyl-5,6,7,8-tetrahydrofolate + NAD(+) = (6R)-5,10-methylene-5,6,7,8-tetrahydrofolate + NADH + H(+) [RHEA:19821]
Member: methylenetetrahydrofolate dehydrogenase (NADP(+)) (EC 1.5.1.5); methenyltetrahydrofolate cyclohydrolase (EC 3.5.4.9). Genes: folD (H0H28_04095, A0A838WRP6)
  (6R)-5,10-methylene-5,6,7,8-tetrahydrofolate + NADP(+) = (6R)-5,10-methenyltetrahydrofolate + NADPH [RHEA:22812]
  (6R)-5,10-methenyltetrahydrofolate + H2O = (6R)-10-formyltetrahydrofolate + H(+) [RHEA:23700]
